# Dioxin degradation - Paraburkholderia phenoliruptrix
KEGG pathway bpx00621
Organism: Paraburkholderia phenoliruptrix (Prokaryotes > Bacteria > Betaproteobacteria > Paraburkholderia)
Genes are placed on KEGG's reference pathway by orthology. The organism may not use every step.
Class: Metabolism > Xenobiotics biodegradation and metabolism

Reactions
  2-Hydroxy-2,4-pentadienoate => 4-Hydroxy-2-oxopentanoate. 2-Hydroxy-2,4-pentadienoate + H2O <=> 4-Hydroxy-2-oxopentanoate (R02601, EC 4.2.1.80). Catalysed by 2-keto-4-pentenoate hydratase: BUPH_05360, BUPH_01370, BUPH_02038.
  4-Hydroxy-2-oxopentanoate => Pyruvate + Acetaldehyde. Acetaldehyde + Pyruvate <=> 4-Hydroxy-2-oxopentanoate (R00750, EC 4.1.3.39). Catalysed by 4-hydroxy 2-oxovalerate aldolase: BUPH_05357, BUPH_08191, BUPH_04925.
  Acetaldehyde => Acetyl-CoA. Acetaldehyde + CoA + NAD+ <=> Acetyl-CoA + NADH + H+ (R00228, EC 1.2.1.10). Catalysed by acetaldehyde dehydrogenase: BUPH_05358, BUPH_08387, BUPH_00406.
  2-Hydroxymuconate <=> gamma-Oxalocrotonate (R03966, EC 5.3.2.6). Catalysed by 4-oxalocrotonate tautomerase: BUPH_05361, BUPH_00842.
  gamma-Oxalocrotonate => 2-Hydroxy-2,4-pentadienoate. gamma-Oxalocrotonate <=> 2-Hydroxy-2,4-pentadienoate + CO2 (R02602, EC 4.1.1.77). Catalysed by 2-oxo-3-hexenedioate decarboxylase: BUPH_05359.
